MapMan bin: RNA processing > organelle machinery > post-transcriptional gene expression regulation > plastidial RNA processing factor (SVR7)
Species: Chenopodium quinoa
Database: MapMan bin assignment (PLAZA 5.0)
Identifier: 16.11.5.9
Parent bin: RNA processing > organelle machinery > post-transcriptional gene expression regulation

Genes assigned to this bin (2):
- AUR62012838
- LOC110731215 (pentatricopeptide repeat-containing protein At4g16390, chloroplastic-like)
